Galactose metabolism in Photobacterium phosphoreum
Subsystem of Photobacterium_phosphoreum_A12_bc58_testmultiplegenomes (TheMEMOLab/SalmonMicrobialGenomeAtlas_SMGA), a genome-scale metabolic model of Photobacterium phosphoreum. It holds 8 reactions and 16 genes.
The model file names no subsystems; reactions are grouped by the subsystem or pathway that their identifiers have in BiGG, VMH, KEGG or MetaCyc, so a group may be only a fragment of its pathway.

1. UDP glucose 4 epimerase (R_rxn00214), EC 5.1.3.2
   UDPglucose <=> UDPgalactose  (cytosol)
   Genes: Photobacterium_phosphoreum_A12_bc58__testmultiplegenomes.RAST.CDS.4353 or Photobacterium_phosphoreum_A12_bc58__testmultiplegenomes.RAST.CDS.4730 or Photobacterium_phosphoreum_A12_bc58__testmultiplegenomes.RAST.CDS.4731

2. UDP glucose alpha D galactose 1 phosphate uridylyltransferase (R_rxn00701), EC 2.7.7.12
   UDPglucose + Alpha-D-Galactose 1-phosphate <=> D-Glucose 1-phosphate + UDPgalactose  (cytosol)
   Genes: Photobacterium_phosphoreum_A12_bc58__testmultiplegenomes.RAST.CDS.2632

3. ATP D galactose 1 phosphotransferase (R_rxn00808), EC 2.7.1.6
   ATP + D-Galactose => H+ + ADP + Alpha-D-Galactose 1-phosphate  (cytosol)
   Genes: Photobacterium_phosphoreum_A12_bc58__testmultiplegenomes.RAST.CDS.2631 or Photobacterium_phosphoreum_A12_bc58__testmultiplegenomes.RAST.CDS.2630

4. UTP alpha D galactose 1 phosphate uridylyltransferase (R_rxn00355), EC 2.7.7.10
   UTP + Alpha-D-Galactose 1-phosphate => Diphosphate + UDPgalactose  (cytosol)
   Genes: Photobacterium_phosphoreum_A12_bc58__testmultiplegenomes.RAST.CDS.2632

5. ATP D tagatose 6 phosphate 1 phosphotransferase (R_rxn02314), EC 2.7.1.11, 2.7.1.144, 2.7.1.56
   ATP + D-Tagatose 6-phosphate <=> H+ + ADP + D-Tagatose 1,6-biphosphate  (cytosol)
   Genes: Photobacterium_phosphoreum_A12_bc58__testmultiplegenomes.RAST.CDS.414 or Photobacterium_phosphoreum_A12_bc58__testmultiplegenomes.RAST.CDS.415

6. D tagatose 1 6 bisphosphate D glyceraldehyde 3 phosphate lyase glycerone phosphate forming (R_rxn00787), EC 4.1.2.40
   D-Tagatose 1,6-biphosphate <=> Dihydroxyacetone phosphate + Glyceraldehyde 3-phosphate  (cytosol)
   Genes: (Photobacterium_phosphoreum_A12_bc58__testmultiplegenomes.RAST.CDS.4134 or Photobacterium_phosphoreum_A12_bc58__testmultiplegenomes.RAST.CDS.4135) or Photobacterium_phosphoreum_A12_bc58__testmultiplegenomes.RAST.CDS.3917

7. N acetyl D galactosamine 6 phosphate amidohydrolase (R_rxn03504), EC 3.5.1.25
   H2O + N Acetyl D galactosamine 6 phosphate C8H16NO9P <=> Acetate + D Galactosamine 6 phosphate C6H14NO8P  (cytosol)
   Genes: Photobacterium_phosphoreum_A12_bc58__testmultiplegenomes.RAST.CDS.3432 or Photobacterium_phosphoreum_A12_bc58__testmultiplegenomes.RAST.CDS.3910

8. Protein Npai phosphohistidine sugar Npai phosphotransferase (R_rxn06934), EC 2.7.1.69
   nprsphis + Galactitol <=> Galactitol 1-phosphate + phis  (cytosol)
   Genes: (Photobacterium_phosphoreum_A12_bc58__testmultiplegenomes.RAST.CDS.3197 or Photobacterium_phosphoreum_A12_bc58__testmultiplegenomes.RAST.CDS.4012) or Photobacterium_phosphoreum_A12_bc58__testmultiplegenomes.RAST.CDS.4593

Genes: Photobacterium_phosphoreum_A12_bc58__testmultiplegenomes.RAST.CDS.4353, Photobacterium_phosphoreum_A12_bc58__testmultiplegenomes.RAST.CDS.4730, Photobacterium_phosphoreum_A12_bc58__testmultiplegenomes.RAST.CDS.4731, Photobacterium_phosphoreum_A12_bc58__testmultiplegenomes.RAST.CDS.2632, Photobacterium_phosphoreum_A12_bc58__testmultiplegenomes.RAST.CDS.4134, Photobacterium_phosphoreum_A12_bc58__testmultiplegenomes.RAST.CDS.4135, Photobacterium_phosphoreum_A12_bc58__testmultiplegenomes.RAST.CDS.3917, Photobacterium_phosphoreum_A12_bc58__testmultiplegenomes.RAST.CDS.2631, Photobacterium_phosphoreum_A12_bc58__testmultiplegenomes.RAST.CDS.2630, Photobacterium_phosphoreum_A12_bc58__testmultiplegenomes.RAST.CDS.414, Photobacterium_phosphoreum_A12_bc58__testmultiplegenomes.RAST.CDS.415, Photobacterium_phosphoreum_A12_bc58__testmultiplegenomes.RAST.CDS.3432, Photobacterium_phosphoreum_A12_bc58__testmultiplegenomes.RAST.CDS.3910, Photobacterium_phosphoreum_A12_bc58__testmultiplegenomes.RAST.CDS.3197, Photobacterium_phosphoreum_A12_bc58__testmultiplegenomes.RAST.CDS.4012, Photobacterium_phosphoreum_A12_bc58__testmultiplegenomes.RAST.CDS.4593